Polypeptide chain elongation in Hydrogenovibrio crunogenus

Class: Protein biosynthesis. Proteins placed by automatic annotation (unreviewed entries).

Other members. Genes: efp (GHNINEIG_01832, A0A4P7P0V6)
